Path2Models BMID000000140940: Alanine, aspartate and glutamate metabolism
Organism: Carsonella ruddii (strain PV)
9 reactions and 8 genes.
The model assigns no subsystems; reactions are grouped by the KEGG pathway of their KEGG reaction, so a group may be only a fragment of its pathway. Arrows are two-way because the pipeline did not curate directions.

1. hydrogen-carbonate:L-glutamine amido-ligase (ADP-forming, carbamate-phosphorylating), EC 6.3.5.5
   H2O + 2 ATP + L-glutamine zwitterion + bicarbonate ⇌ 2 H(+) + carbamoyl phosphate(2-) + 2 ADP + L-glutamate + phosphate  (intracellular)
   Genes: CRP_066 or CRP_067 or MetaCyc_GBZ4_79_MONOMER
   KEGG R00575

2. Carbon-dioxide:ammonia ligase (ADP-forming,carbamate-phosphorylating), EC 6.3.4.16
   3 H(+) + carbamoyl phosphate(2-) + 2 ADP + phosphate ⇌ CO(2) + NH4(+) + H2O + 2 ATP  (intracellular)
   Genes: MetaCyc_GBZ4_79_MONOMER
   KEGG R00149

3. L-Glutamine amidohydrolase, EC 1.4.1.13, 1.4.7.1, 3.5.1.2, 3.5.1.38, 4.3.3.6, 6.3.5.4, 6.3.5.5
   H2O + L-glutamine zwitterion ⇌ NH4(+) + L-glutamate  (intracellular)
   Genes: MetaCyc_GBZ4_79_MONOMER
   KEGG R00256

4. (S)-1-pyrroline-5-carboxylate:NAD+ oxidoreductase, EC 1.5.1.-, 1.5.1.12
   2 H2O + (S)-1-pyrroline-5-carboxylate + NAD(+) ⇌ H(+) + NADH(2-) + L-glutamate  (intracellular)
   Genes: CRP_077
   KEGG R00707

5. (S)-1-pyrroline-5-carboxylate:NADP+ oxidoreductase, EC 1.5.1.12
   2 H2O + (S)-1-pyrroline-5-carboxylate + NADP(+) ⇌ H(+) + NADPH + L-glutamate  (intracellular)
   Genes: CRP_077 or MetaCyc_GBZ4_94_MONOMER
   KEGG R00708

6. N6-(1,2-dicarboxyethyl)AMP AMP-lyase (fumarate-forming), EC 4.3.2.2
   AMP + fumarate(2-) ⇌ N(6)-(1,2-dicarboxylatoethyl)-AMP(4-)  (intracellular)
   KEGG R01083

7. IMP:L-aspartate ligase (GDP-forming), EC 6.3.4.4
   H(+) + IMP(2-) + L-aspartate(1-) + GTP ⇌ 2 H(+) + GDP(2-) + N(6)-(1,2-dicarboxylatoethyl)-AMP(4-) + phosphate  (intracellular)
   KEGG R01135

8. 2-(Nomega-L-arginino)succinate arginine-lyase (fumarate-forming), EC 4.3.2.1
   L-argininium(1+) + fumarate(2-) ⇌ (N(omega)-L-arginino)succinate(1-)  (intracellular)
   Genes: MetaCyc_GBZ4_2_MONOMER
   KEGG R01086

9. L-Citrulline:L-aspartate ligase (AMP-forming), EC 6.3.4.5
   H(+) + diphosphate(3-) + AMP + (N(omega)-L-arginino)succinate(1-) ⇌ L-citrulline zwitterion + ATP + L-aspartate(1-)  (intracellular)
   Genes: CRP_104 or MetaCyc_GBZ4_123_MONOMER
   KEGG R01954

Genes: CRP_066, CRP_067, MetaCyc_GBZ4_79_MONOMER, CRP_104, MetaCyc_GBZ4_123_MONOMER, CRP_077, MetaCyc_GBZ4_94_MONOMER, MetaCyc_GBZ4_2_MONOMER